# Purine metabolism - Thermothelomyces thermophilus
KEGG pathway mtm00230
Organism: Thermothelomyces thermophilus (Eukaryotes > Fungi > Ascomycetes > Sordariomycetes)
Genes are placed on KEGG's reference pathway by orthology. The organism may not use every step.
Class: Metabolism > Nucleotide metabolism

## De novo purine biosynthesis, PRPP + glutamine => IMP (module M00048, complete in this genome)
1) 5-Phospho-alpha-D-ribose 1-diphosphate + L-Glutamine => 5-Phosphoribosylamine. 5-Phosphoribosylamine + Diphosphate + L-Glutamate <=> L-Glutamine + 5-Phospho-alpha-D-ribose 1-diphosphate + H2O (R01072, EC 2.4.2.14). Catalysed by amidophosphoribosyltransferase: MYCTH_2302511.
2) 5-Phosphoribosylamine => 5'-Phosphoribosylglycinamide. ATP + 5-Phosphoribosylamine + Glycine <=> ADP + Orthophosphate + 5'-Phosphoribosylglycinamide (R04144, EC 6.3.4.13). Catalysed by phosphoribosylamine--glycine ligase / phosphoribosylformylglycinamidine cyclo-ligase: MYCTH_2303613.
3) 5'-Phosphoribosylglycinamide => 5'-Phosphoribosyl-N-formylglycinamide. 10-Formyltetrahydrofolate + 5'-Phosphoribosylglycinamide <=> Tetrahydrofolate + 5'-Phosphoribosyl-N-formylglycinamide (R04325, EC 2.1.2.2). Catalysed by phosphoribosylglycinamide formyltransferase: MYCTH_2078128.
4) 5'-Phosphoribosyl-N-formylglycinamide => 2-(Formamido)-N1-(5'-phosphoribosyl)acetamidine. ATP + 5'-Phosphoribosyl-N-formylglycinamide + L-Glutamine + H2O <=> ADP + Orthophosphate + 2-(Formamido)-N1-(5'-phosphoribosyl)acetamidine + L-Glutamate (R04463, EC 6.3.5.3). Catalysed by phosphoribosylformylglycinamidine synthase: MYCTH_2299583.
5) 2-(Formamido)-N1-(5'-phosphoribosyl)acetamidine => Aminoimidazole ribotide. ATP + 2-(Formamido)-N1-(5'-phosphoribosyl)acetamidine <=> ADP + Orthophosphate + Aminoimidazole ribotide (R04208, EC 6.3.3.1). Catalysed by phosphoribosylamine--glycine ligase / phosphoribosylformylglycinamidine cyclo-ligase: MYCTH_2303613.
6) Aminoimidazole ribotide => 5-Carboxyamino-1-(5-phospho-D-ribosyl)imidazole. Reaction R07404. No gene is listed for this step.
7) 5-Carboxyamino-1-(5-phospho-D-ribosyl)imidazole <=> 1-(5-Phospho-D-ribosyl)-5-amino-4-imidazolecarboxylate. Reaction R07405. No gene is listed for this step.
- Alternative to steps 6-7: Aminoimidazole ribotide <=> 1-(5-Phospho-D-ribosyl)-5-amino-4-imidazolecarboxylate. 1-(5-Phospho-D-ribosyl)-5-amino-4-imidazolecarboxylate <=> Aminoimidazole ribotide + CO2 (R04209, EC 4.1.1.21). Catalysed by phosphoribosylaminoimidazole carboxylase: MYCTH_2106437.
8) 1-(5-Phospho-D-ribosyl)-5-amino-4-imidazolecarboxylate <=> 1-(5'-Phosphoribosyl)-5-amino-4-(N-succinocarboxamide)-imidazole. ATP + 1-(5-Phospho-D-ribosyl)-5-amino-4-imidazolecarboxylate + L-Aspartate <=> ADP + Orthophosphate + 1-(5'-Phosphoribosyl)-5-amino-4-(N-succinocarboxamide)-imidazole (R04591, EC 6.3.2.6). Catalysed by phosphoribosylaminoimidazole-succinocarboxamide synthase: MYCTH_2087100.
9) 1-(5'-Phosphoribosyl)-5-amino-4-(N-succinocarboxamide)-imidazole <=> 1-(5'-Phosphoribosyl)-5-amino-4-imidazolecarboxamide. 1-(5'-Phosphoribosyl)-5-amino-4-(N-succinocarboxamide)-imidazole <=> Fumarate + 1-(5'-Phosphoribosyl)-5-amino-4-imidazolecarboxamide (R04559, EC 4.3.2.2). Catalysed by adenylosuccinate lyase: MYCTH_2304164.
10) 1-(5'-Phosphoribosyl)-5-amino-4-imidazolecarboxamide => 1-(5'-Phosphoribosyl)-5-formamido-4-imidazolecarboxamide. 10-Formyltetrahydrofolate + 1-(5'-Phosphoribosyl)-5-amino-4-imidazolecarboxamide <=> Tetrahydrofolate + 1-(5'-Phosphoribosyl)-5-formamido-4-imidazolecarboxamide (R04560, EC 2.1.2.3). Catalysed by phosphoribosylaminoimidazolecarboxamide formyltransferase / IMP cyclohydrolase: MYCTH_2141429.
11) 1-(5'-Phosphoribosyl)-5-formamido-4-imidazolecarboxamide <=> IMP. IMP + H2O <=> 1-(5'-Phosphoribosyl)-5-formamido-4-imidazolecarboxamide (R01127, EC 3.5.4.10). Catalysed by phosphoribosylaminoimidazolecarboxamide formyltransferase / IMP cyclohydrolase: MYCTH_2141429.

## Adenine ribonucleotide biosynthesis, IMP => ADP,ATP (module M00049, complete in this genome)
1) IMP => N6-(1,2-Dicarboxyethyl)-AMP. GTP + IMP + L-Aspartate <=> GDP + Orthophosphate + N6-(1,2-Dicarboxyethyl)-AMP (R01135, EC 6.3.4.4). Catalysed by adenylosuccinate synthase: MYCTH_2304768.
2) N6-(1,2-Dicarboxyethyl)-AMP => AMP. N6-(1,2-Dicarboxyethyl)-AMP <=> Fumarate + AMP (R01083, EC 4.3.2.2). Catalysed by adenylosuccinate lyase: MYCTH_2304164.
3) AMP <=> ADP. ATP + AMP <=> 2 ADP (R00127, EC 2.7.4.3). Catalysed by adenylate kinase: MYCTH_2316525; adenylate kinase: MYCTH_2057861. Alternatively: Nucleoside triphosphate + AMP <=> NDP + ADP (R00333, EC 2.7.4.10). Catalysed by nucleoside-triphosphate--adenylate kinase: MYCTH_2294003.
4) ADP <=> ATP. ATP + NDP <=> ADP + Nucleoside triphosphate (R00331, EC 2.7.4.6). Catalysed by nucleoside-diphosphate kinase: MYCTH_2301051.

## Guanine ribonucleotide biosynthesis, IMP => GDP,GTP (module M00050, complete in this genome)
1) IMP => Xanthosine 5'-phosphate. IMP + NAD+ + H2O <=> Xanthosine 5'-phosphate + NADH + H+ (R01130, EC 1.1.1.205). Catalysed by IMP dehydrogenase: MYCTH_2296210.
2) Xanthosine 5'-phosphate => GMP. ATP + Xanthosine 5'-phosphate + Ammonia <=> AMP + Diphosphate + GMP (R01230, EC 6.3.5.2). Catalysed by GMP synthase (glutamine-hydrolysing): MYCTH_2096434. Alternatively: ATP + Xanthosine 5'-phosphate + L-Glutamine + H2O <=> AMP + Diphosphate + GMP + L-Glutamate (R01231, EC 6.3.5.2). Catalysed by GMP synthase (glutamine-hydrolysing): MYCTH_2096434.
3) GMP <=> GDP. ATP + GMP <=> ADP + GDP (R00332, EC 2.7.4.8). Catalysed by guanylate kinase: MYCTH_2121095, MYCTH_2310786.
4) GDP <=> GTP. ATP + GDP <=> ADP + GTP (R00330, EC 2.7.4.6). Catalysed by nucleoside-diphosphate kinase: MYCTH_2301051.

## Deoxyribonucleotide biosynthesis, ADP/GDP/CDP/UDP => dATP/dGTP/dCTP/dUTP (module M00053, complete in this genome)
1) ADP => dADP. dADP + Thioredoxin disulfide + H2O <=> Thioredoxin + ADP (R02017, EC 1.17.4.1). Catalysed by ribonucleoside-diphosphate reductase subunit M1: MYCTH_2311451; ribonucleoside-diphosphate reductase subunit M2: MYCTH_68292.
2) dADP <=> dATP. ATP + dADP <=> ADP + dATP (R01137, EC 2.7.4.6). Catalysed by nucleoside-diphosphate kinase: MYCTH_2301051.
3) New starting compound: GDP => dGDP. dGDP + Thioredoxin disulfide + H2O <=> GDP + Thioredoxin (R02019, EC 1.17.4.1). Catalysed by ribonucleoside-diphosphate reductase subunit M1: MYCTH_2311451; ribonucleoside-diphosphate reductase subunit M2: MYCTH_68292.
4) dGDP <=> dGTP. ATP + dGDP <=> ADP + dGTP (R01857, EC 2.7.4.6). Catalysed by nucleoside-diphosphate kinase: MYCTH_2301051.
5) New starting compound: CDP => dCDP. dCDP + Thioredoxin disulfide + H2O <=> Thioredoxin + CDP (R02024, EC 1.17.4.1). Catalysed by ribonucleoside-diphosphate reductase subunit M1: MYCTH_2311451; ribonucleoside-diphosphate reductase subunit M2: MYCTH_68292.
6) dCDP => dCTP. ATP + dCDP <=> ADP + dCTP (R02326, EC 2.7.4.6). Catalysed by nucleoside-diphosphate kinase: MYCTH_2301051.
7) New starting compound: UDP => dUDP. dUDP + Thioredoxin disulfide + H2O <=> Thioredoxin + UDP (R02018, EC 1.17.4.1). Catalysed by ribonucleoside-diphosphate reductase subunit M1: MYCTH_2311451; ribonucleoside-diphosphate reductase subunit M2: MYCTH_68292.
8) dUDP => dUTP. ATP + dUDP <=> ADP + dUTP (R02331, EC 2.7.4.6). Catalysed by nucleoside-diphosphate kinase: MYCTH_2301051.

## Adenine ribonucleotide degradation, AMP => Urate (module M00958, partly present)
1) AMP => IMP. AMP + H2O <=> IMP + Ammonia (R00181, EC 3.5.4.6). Catalysed by AMP deaminase: MYCTH_2296944.
2) IMP => Inosine. IMP + H2O <=> Inosine + Orthophosphate (R01126, EC 3.1.3.99, 3.1.3.-). Catalysed by IMP and pyridine-specific 5'-nucleotidase: MYCTH_2137468.
3) From the substrate of step 1: AMP => Adenosine. Reaction R00183. No gene is listed for this step.
4) Adenosine => Inosine. Adenosine + H2O <=> Inosine + Ammonia (R01560, EC 3.5.4.4). Catalysed by adenosine deaminase CECR1: MYCTH_93330, MYCTH_2119593, MYCTH_2306716.
5) Inosine <=> Hypoxanthine. Reaction R01863. No gene is listed for this step.
6) Hypoxanthine => Xanthine. Hypoxanthine + NAD+ + H2O <=> Xanthine + NADH + H+ (R01768, EC 1.17.1.4). Catalysed by xanthine dehydrogenase/oxidase: MYCTH_2311689. Alternatively: Hypoxanthine + Oxygen + H2O <=> Xanthine + Hydrogen peroxide (R01769, EC 1.17.3.2). Catalysed by xanthine dehydrogenase/oxidase: MYCTH_2311689.
7) Xanthine => Urate. Xanthine + NAD+ + H2O <=> Urate + NADH + H+ (R02103, EC 1.17.1.4). Catalysed by xanthine dehydrogenase/oxidase: MYCTH_2311689. Alternatively: Xanthine + H2O + Oxygen <=> Urate + Hydrogen peroxide (R02107, EC 1.17.3.2). Catalysed by xanthine dehydrogenase/oxidase: MYCTH_2311689.

## Purine degradation, xanthine => urea (module M00546, partly present)
1) Xanthine => Urate. Reaction R02103 (MYCTH_2311689), as in step 7 of module M00958. Alternatively: Reaction R02107 (MYCTH_2311689), as in step 7 of module M00958.
2) Urate => 5-Hydroxyisourate. Urate + Oxygen + H2O <=> 5-Hydroxyisourate + Hydrogen peroxide (R02106, EC 1.7.3.3). Catalysed by urate oxidase: MYCTH_2315024.
3) 5-Hydroxyisourate => 5-Hydroxy-2-oxo-4-ureido-2,5-dihydro-1H-imidazole-5-carboxylate. 5-Hydroxyisourate + H2O <=> 5-Hydroxy-2-oxo-4-ureido-2,5-dihydro-1H-imidazole-5-carboxylate (R06601, EC 3.5.2.17). Catalysed by 5-hydroxyisourate hydrolase: MYCTH_2314839.
4) 5-Hydroxy-2-oxo-4-ureido-2,5-dihydro-1H-imidazole-5-carboxylate => (S)-Allantoin. Reaction R06604. No gene is listed for this step.
5) (S)-Allantoin <=> Allantoate. (S)-Allantoin + H2O <=> Allantoate (R02425, EC 3.5.2.5). Catalysed by allantoinase: MYCTH_2308812.
6) Allantoate <=> Urea. Allantoate + H2O <=> (S)-Ureidoglycolate + Urea (R02422, EC 3.5.3.4). Catalysed by allantoicase: MYCTH_2113541.

## Further reactions
- Guanine => Xanthine. Guanine + H2O <=> Xanthine + Ammonia (R01676, EC 3.5.4.3). Catalysed by guanine deaminase: MYCTH_2310234, MYCTH_2311330.
- D-Ribose 5-phosphate => 5-Phospho-alpha-D-ribose 1-diphosphate. ATP + D-Ribose 5-phosphate <=> AMP + 5-Phospho-alpha-D-ribose 1-diphosphate (R01049, EC 2.7.6.1). Catalysed by ribose-phosphate pyrophosphokinase: MYCTH_2300745, MYCTH_2299129, MYCTH_2298309, MYCTH_2312083.
- 1-(5'-Phosphoribosyl)-5-amino-4-imidazolecarboxamide <=> 5-Amino-4-imidazolecarboxyamide. 1-(5'-Phosphoribosyl)-5-amino-4-imidazolecarboxamide + Diphosphate <=> 5-Amino-4-imidazolecarboxyamide + 5-Phospho-alpha-D-ribose 1-diphosphate (R04378, EC 2.4.2.7). Catalysed by adenine phosphoribosyltransferase: MYCTH_61858.
- dAMP <=> dADP. ATP + dAMP <=> ADP + dADP (R01547, EC 2.7.4.3). Catalysed by adenylate kinase: MYCTH_2316525; adenylate kinase: MYCTH_2057861.
- dAMP <=> Deoxyadenosine. dAMP + H2O <=> Deoxyadenosine + Orthophosphate (R02088, EC 3.1.3.89). Catalysed by 5'-deoxynucleotidase: MYCTH_2310632.
- Deoxyadenosine => Deoxyinosine. Deoxyadenosine + H2O <=> Deoxyinosine + Ammonia (R02556, EC 3.5.4.4). Catalysed by adenosine deaminase CECR1: MYCTH_93330, MYCTH_2119593, MYCTH_2306716.
- Adenine => 8-Hydroxyadenine. Adenine + NAD+ + H2O <=> 8-Hydroxyadenine + NADH + H+ (R12987, EC 1.17.1.4). Catalysed by xanthine dehydrogenase/oxidase: MYCTH_2311689.
- 8-Hydroxyadenine => 2,8-Dihydroxyadenine. 8-Hydroxyadenine + NAD+ + H2O <=> 2,8-Dihydroxyadenine + NADH + H+ (R12988, EC 1.17.1.4). Catalysed by xanthine dehydrogenase/oxidase: MYCTH_2311689.
- 8-Hydroxyadenine => 2,8-Dihydroxyadenine. 8-Hydroxyadenine + H2O + Oxygen <=> 2,8-Dihydroxyadenine + Hydrogen peroxide (R12990, EC 1.17.3.2). Catalysed by xanthine dehydrogenase/oxidase: MYCTH_2311689.
- Adenine => 8-Hydroxyadenine. Adenine + H2O + Oxygen <=> 8-Hydroxyadenine + Hydrogen peroxide (R12989, EC 1.17.3.2). Catalysed by xanthine dehydrogenase/oxidase: MYCTH_2311689.
- AMP <=> Adenine. AMP + Diphosphate <=> Adenine + 5-Phospho-alpha-D-ribose 1-diphosphate (R00190, EC 2.4.2.7). Catalysed by adenine phosphoribosyltransferase: MYCTH_61858.
- Adenosine <=> AMP. ATP + Adenosine <=> ADP + AMP (R00185, EC 2.7.1.20). Catalysed by adenosine kinase: MYCTH_2305086.
- (S)-Ureidoglycolate <=> Urea + Glyoxylate. (S)-Ureidoglycolate <=> Glyoxylate + Urea (R00776, EC 4.3.2.3). Catalysed by ureidoglycolate lyase: MYCTH_2307312.
- Urea => HCO3- + Ammonia. Urea + 2 H2O <=> HCO3- + 2 Ammonia (R13420, EC 3.5.1.5). Catalysed by urease: MYCTH_2296179.
- ADP => AMP. ADP + H2O <=> AMP + Orthophosphate (R00122, EC 3.6.1.5). Catalysed by Golgi apyrase: MYCTH_2314148.
- ADP => P1,P4-Bis(5'-adenosyl)tetraphosphate. ADP + ATP <=> Orthophosphate + P1,P4-Bis(5'-adenosyl)tetraphosphate (R00126, EC 2.7.7.53). Catalysed by sulfate adenylyltransferase (ADP) / ATP adenylyltransferase: MYCTH_49355.
- ATP => ADP. ATP + H2O <=> ADP + Orthophosphate (R00086, EC 3.6.1.5). Catalysed by Golgi apyrase: MYCTH_2314148.
- ATP => 3',5'-Cyclic AMP. ATP <=> 3',5'-Cyclic AMP + Diphosphate (R00089, EC 4.6.1.1). Catalysed by adenylate cyclase: MYCTH_2294267.
- GDP => GMP. GDP + H2O <=> GMP + Orthophosphate (R00328, EC 3.6.1.5). Catalysed by Golgi apyrase: MYCTH_2314148.
- dGMP <=> Deoxyguanosine. dGMP + H2O <=> Deoxyguanosine + Orthophosphate (R01968, EC 3.1.3.89). Catalysed by 5'-deoxynucleotidase: MYCTH_2310632.
- dGMP <=> dGDP. ATP + dGMP <=> ADP + dGDP (R02090, EC 2.7.4.8). Catalysed by guanylate kinase: MYCTH_2121095, MYCTH_2310786.
- N6-Succino-2-amino-2'-deoxyadenylate => dZMP. N6-Succino-2-amino-2'-deoxyadenylate <=> dZMP + Fumarate (R12851, EC 4.3.2.2). Catalysed by adenylosuccinate lyase: MYCTH_2304164.
- dZMP => dZDP. dZMP + ATP <=> dZDP + ADP (R12852, EC 2.7.4.8). Catalysed by guanylate kinase: MYCTH_2121095, MYCTH_2310786.
- dZDP => dZTP. dZDP + ATP <=> dZTP + ADP (R12853, EC 2.7.4.6). Catalysed by nucleoside-diphosphate kinase: MYCTH_2301051.
- GTP => GDP. GTP + H2O <=> GDP + Orthophosphate (R00335, EC 3.6.1.5). Catalysed by Golgi apyrase: MYCTH_2314148.
- Guanosine 3'-diphosphate 5'-triphosphate <=> Guanosine 3',5'-bis(diphosphate). Guanosine 3'-diphosphate 5'-triphosphate + H2O <=> Guanosine 3',5'-bis(diphosphate) + Orthophosphate (R03409, EC 3.6.1.11). Catalysed by exopolyphosphatase: MYCTH_2310821.
- GTP => 3',5'-Cyclic GMP. GTP <=> 3',5'-Cyclic GMP + Diphosphate (R00434, EC 4.6.1.1). Catalysed by adenylate cyclase: MYCTH_2294267.
- P1,P3-Bis(5'-adenosyl) triphosphate => ADP. P1,P3-Bis(5'-adenosyl) triphosphate + H2O <=> ADP + AMP (R00187, EC 3.6.1.29). Catalysed by bis(5'-adenosyl)-triphosphatase: MYCTH_104936.
- ITP => IDP. ITP + H2O <=> IDP + Orthophosphate (R00719, EC 3.6.1.5). Catalysed by Golgi apyrase: MYCTH_2314148.
- IDP <=> ITP. ATP + IDP <=> ADP + ITP (R00722, EC 2.7.4.6). Catalysed by nucleoside-diphosphate kinase: MYCTH_2301051.
- IDP => IMP. IDP + H2O <=> IMP + Orthophosphate (R00961, EC 3.6.1.5). Catalysed by Golgi apyrase: MYCTH_2314148.
- ADP-ribose => D-Ribose 5-phosphate. ADP-ribose + H2O <=> AMP + D-Ribose 5-phosphate (R01054, EC 3.6.1.13, 3.6.1.-). Catalysed by ADP-ribose diphosphatase: MYCTH_2299719, MYCTH_2050031.
- ADP-ribose => alpha-D-Ribose 1-phosphate. ADP-ribose + H2O <=> alpha-D-Ribose 1-phosphate + AMP (R01885, EC 3.6.1.21). Catalysed by ADP-sugar diphosphatase: MYCTH_2297296.
- alpha-D-Ribose 1-phosphate <=> D-Ribose 5-phosphate (R01057, EC 5.4.2.2). Catalysed by phosphoglucomutase: MYCTH_2296536.
- dIDP <=> dITP. ATP + dIDP <=> ADP + dITP (R03530, EC 2.7.4.6). Catalysed by nucleoside-diphosphate kinase: MYCTH_2301051.
- Sulfate => Adenylyl sulfate. ATP + Sulfate <=> Diphosphate + Adenylyl sulfate (R00529, EC 2.7.7.4). Catalysed by sulfate adenylyltransferase: MYCTH_2298190; 3'-phosphoadenosine 5'-phosphosulfate synthase: MYCTH_2123079.
- Adenylyl sulfate => 3'-Phosphoadenylyl sulfate. ATP + Adenylyl sulfate <=> ADP + 3'-Phosphoadenylyl sulfate (R00509, EC 2.7.1.25). Catalysed by 3'-phosphoadenosine 5'-phosphosulfate synthase: MYCTH_2123079.
- Adenylyl sulfate => P1,P4-Bis(5'-adenosyl)tetraphosphate. Adenylyl sulfate + ATP <=> Sulfate + P1,P4-Bis(5'-adenosyl)tetraphosphate (R01618, EC 2.7.7.53). Catalysed by sulfate adenylyltransferase (ADP) / ATP adenylyltransferase: MYCTH_49355.

## Compounds on the reference map, across all species
ATP; ADP; CO2; Ammonia; AMP; GDP; Glycine; DNA; GTP; RNA; Glyoxylate; 3'-Phosphoadenylyl sulfate; Adenosine 3',5'-bisphosphate; Sulfate; L-Glutamine; ITP; Urea; IDP; D-Ribose 5-phosphate; 5-Phospho-alpha-D-ribose 1-diphosphate; IMP; dATP; GMP; Adenine; Carbamoyl phosphate; dADP; Oxalate; Adenosine; Adenylyl sulfate; Guanine; Hypoxanthine; dGTP; HCO3-; Inosine; ADP-ribose; Deoxyguanosine; dAMP; dGDP; dGMP; Urate; Xanthine; Guanosine; Allantoate; Deoxyadenosine; 3',5'-Cyclic AMP; (S)-Ureidoglycolate; alpha-D-Ribose 1-phosphate; Xanthosine 5'-phosphate; XTP; Oxalureate; 3',5'-Cyclic GMP; Guanosine 3',5'-bis(diphosphate); P1,P4-Bis(5'-adenosyl)tetraphosphate; P1,P4-Bis(5'-guanosyl) tetraphosphate; dIDP; dITP; 3'-AMP; Oxamate; Xanthosine; (S)-Ureidoglycine; (R)(-)-Allantoin; (S)-Allantoin; 2',3'-Cyclic AMP; N-Formiminoglycine; 5-Phosphoribosylamine; Aminoimidazole ribotide; Adenosine tetraphosphate; Inosine 5'-tetraphosphate; N6-(1,2-Dicarboxyethyl)-AMP; 5'-Phosphoribosylglycinamide; 5-Amino-4-imidazolecarboxyamide; 5'-Phosphoribosyl-N-formylglycinamide; P1,P4-Bis(5'-xanthosyl) tetraphosphate; Guanosine 3'-diphosphate 5'-triphosphate; 2-(Formamido)-N1-(5'-phosphoribosyl)acetamidine; 1-(5'-Phosphoribosyl)-5-amino-4-imidazolecarboxamide; 1-(5'-Phosphoribosyl)-5-formamido-4-imidazolecarboxamide; 1-(5-Phospho-D-ribosyl)-5-amino-4-imidazolecarboxylate; 1-(5'-Phosphoribosyl)-5-amino-4-(N-succinocarboxamide)-imidazole; 5-Aminoimidazole; Deoxyinosine; Urate-3-ribonucleoside; 5-Ureido-4-imidazole carboxylate; 5-Amino-4-imidazole carboxylate; Acetyl adenylate; Guanosine 3'-phosphate; 2',3'-Cyclic GMP; Imidazolone; 2'-Deoxyinosine 5'-phosphate; P1,P3-Bis(5'-adenosyl) triphosphate; 5'-Benzoylphosphoadenosine; 5'-Butyrylphosphoinosine; 5-Hydroxyisourate; 5-Hydroxy-2-oxo-4-ureido-2,5-dihydro-1H-imidazole-5-carboxylate; 5-Carboxyamino-1-(5-phospho-D-ribosyl)imidazole; N6-Succino-2-amino-2'-deoxyadenylate; dZMP; dZDP; dZTP; 8-Hydroxyadenine; 2,8-Dihydroxyadenine

## Modules complete in this genome
- De novo purine biosynthesis, PRPP + glutamine => IMP (M00048)
- Adenine ribonucleotide biosynthesis, IMP => ADP,ATP (M00049)
- Guanine ribonucleotide biosynthesis, IMP => GDP,GTP (M00050)
- Deoxyribonucleotide biosynthesis, ADP/GDP/CDP/UDP => dATP/dGTP/dCTP/dUTP (M00053)
- PRPP biosynthesis, ribose-5P => PRPP (M00005)

## Related pathways
- Pentose phosphate pathway; Arginine biosynthesis; Alanine, aspartate and glutamate metabolism; Glycine, serine and threonine metabolism; Histidine metabolism; Glyoxylate and dicarboxylate metabolism; Thiamine metabolism; Riboflavin metabolism; Folate biosynthesis
